Organism: Clostridium magnum DSM 2767. Proteins placed by automatic annotation (unreviewed entries).

Sub-pathway: malonyl-CoA from acetyl-CoA
Step 1 of 1: biotin carboxylase (EC 6.3.4.14). Genes: accC (CLMAG_00690, A0A162TU28)
  N(6)-biotinyl-L-lysyl-[protein] + hydrogencarbonate + ATP = N(6)-carboxybiotinyl-L-lysyl-[protein] + ADP + phosphate + H(+) [RHEA:13501]
Step 1 of 1: acetyl-CoA carboxytransferase (EC 2.1.3.15). Genes: accD (CLMAG_00700, A0A161XF25), accA (CLMAG_00710, A0A162TU45)
  N(6)-carboxybiotinyl-L-lysyl-[protein] + acetyl-CoA = N(6)-biotinyl-L-lysyl-[protein] + malonyl-CoA [RHEA:54728]

Pathway: malonyl-CoA biosynthesis (lipid metabolism) in Clostridium magnum DSM 2767.
